L-threonine biosynthesis in Leucobacter insecticola

Class: Amino-acid biosynthesis. Proteins placed by automatic annotation (unreviewed entries).

Sub-pathway: L-threonine from L-aspartate
Step 2 of 5: aspartate-semialdehyde dehydrogenase (EC 1.2.1.11). Genes: asd (G7067_00730, A0A6G8FG16)
  L-aspartate 4-semialdehyde + phosphate + NADP(+) = 4-phospho-L-aspartate + NADPH + H(+) [RHEA:24284]
Step 3 of 5: homoserine dehydrogenase (EC 1.1.1.3). Genes: G7067_12735 (A0A6G8FL30)
  L-homoserine + NAD(+) = L-aspartate 4-semialdehyde + NADH + H(+) [RHEA:15757]
  L-homoserine + NADP(+) = L-aspartate 4-semialdehyde + NADPH + H(+) [RHEA:15761]
Step 4 of 5: homoserine kinase (EC 2.7.1.39). Genes: thrB (G7067_12730, A0A6G8FKW3)
  L-homoserine + ATP = O-phospho-L-homoserine + ADP + H(+) [RHEA:13985]
